Acetyl-CoA biosynthesis in Kribbella sindirgiensis

Class: Metabolic intermediate biosynthesis. Proteins placed by automatic annotation (unreviewed entries).

Sub-pathway: acetyl-CoA from acetate
Step 1 of 2: acetate kinase (EC 2.7.2.1). Genes: ackA (E0H50_23735, A0A4R0IGU1)
  acetate + ATP = acetyl phosphate + ADP [RHEA:11352]
Step 2 of 2: phosphate acetyltransferase (EC 2.3.1.8). Genes: E0H50_23730 (A0A4R0INZ8)
  acetyl-CoA + phosphate = acetyl phosphate + CoA [RHEA:19521]
